A KEGG organism pathway
Organism: Haemophilus sp. oral taxon 036 (Prokaryotes > Bacteria > other Gammaproteobacteria > Haemophilus)
The steps and any description are KEGG's general ones. This genome's genes are matched to them by orthology.

Reactions:
- Nicotinate D-ribonucleotide <=> Deamino-NAD+. ATP + Nicotinate D-ribonucleotide <=> Diphosphate + Deamino-NAD+ (R03005, EC 2.7.7.1). Catalysed by HTH-type transcriptional regulator, transcriptional repressor of NAD biosynthesis genes: C3V42_02945.
- Nicotinate D-ribonucleotide => Nicotinate D-ribonucleoside. Nicotinate D-ribonucleotide + H2O <=> Nicotinate D-ribonucleoside + Orthophosphate (R03346, EC 3.1.3.5). Catalysed by 5'/3'-nucleotidase: C3V42_04485; 5'-nucleotidase / UDP-sugar diphosphatase: nadN (C3V42_06475).
- Nicotinate D-ribonucleoside <=> Nicotinate. Nicotinate D-ribonucleoside + Orthophosphate <=> Nicotinate + alpha-D-Ribose 1-phosphate + H+ (R02295, EC 2.4.2.1). Catalysed by purine-nucleoside phosphorylase: deoD (C3V42_04875).
- Deamino-NAD+ => Nicotinate D-ribonucleotide. Deamino-NAD+ + H2O <=> AMP + Nicotinate D-ribonucleotide (R03004, EC 3.6.1.22, 3.6.1.9). Catalysed by NAD+ diphosphatase: C3V42_02780; nucleoside triphosphate diphosphatase: C3V42_02875.
- NAD+ => Nicotinamide D-ribonucleotide. NAD+ + H2O <=> AMP + Nicotinamide D-ribonucleotide (R00103, EC 3.6.1.22, 3.6.1.9). Catalysed by NAD+ diphosphatase: C3V42_02780; nucleoside triphosphate diphosphatase: C3V42_02875.
- Nicotinamide D-ribonucleotide <=> NAD+. ATP + Nicotinamide D-ribonucleotide <=> Diphosphate + NAD+ (R00137, EC 2.7.7.1). Catalysed by HTH-type transcriptional regulator, transcriptional repressor of NAD biosynthesis genes: C3V42_02945.
- NAD+ => NADP+. ATP + NAD+ <=> ADP + NADP+ (R00104, EC 2.7.1.23). Catalysed by NAD+ kinase: C3V42_01790.
- NAD+ <=> NADP+. NADPH + NAD+ + H+ <=> NADP+ + NADH + H+ (R13176, EC 7.1.1.1). Catalysed by proton-translocating NAD(P)+ transhydrogenase subunit alpha: pntA (C3V42_08330); proton-translocating NAD(P)+ transhydrogenase subunit beta: C3V42_08335.
- Nicotinamide D-ribonucleotide => Nicotinamide-beta-riboside. Nicotinamide D-ribonucleotide + H2O <=> Nicotinamide-beta-riboside + Orthophosphate (R02323, EC 3.1.3.5). Catalysed by 5'/3'-nucleotidase: C3V42_04485; 5'-nucleotidase / UDP-sugar diphosphatase: nadN.
- Nicotinamide-beta-riboside <=> Nicotinamide. Nicotinamide-beta-riboside + Orthophosphate <=> Nicotinamide + alpha-D-Ribose 1-phosphate (R02294, EC 2.4.2.1). Catalysed by purine-nucleoside phosphorylase: deoD.
- Nicotinamide-beta-riboside => Nicotinamide D-ribonucleotide. ATP + Nicotinamide-beta-riboside <=> ADP + Nicotinamide D-ribonucleotide (R02324, EC 2.7.1.22). Catalysed by HTH-type transcriptional regulator, transcriptional repressor of NAD biosynthesis genes: C3V42_02945.

This pathway is Nicotinate and nicotinamide metabolism - Haemophilus sp. oral taxon 036.
KEGG pathway hay00760
Class: Metabolism > Metabolism of cofactors and vitamins
